1-deoxy-D-xylulose 5-phosphate biosynthesis in Luteibacter yeojuensis

Class: Metabolic intermediate biosynthesis. Proteins placed by automatic annotation (unreviewed entries).

Sub-pathway: 1-deoxy-D-xylulose 5-phosphate from D-glyceraldehyde 3-phosphate and pyruvate
Step 1 of 1: 1-deoxy-D-xylulose-5-phosphate synthase (EC 2.2.1.7). Genes: dxs (VI08_14635, A0A0F3KKT3), dxs (HBF32_16650, A0A7X5QXA0)
  D-glyceraldehyde 3-phosphate + pyruvate + H(+) = 1-deoxy-D-xylulose 5-phosphate + CO2 [RHEA:12605]
